1-deoxy-D-xylulose 5-phosphate biosynthesis in Palleronia caenipelagi

Class: Metabolic intermediate biosynthesis. Proteins placed by automatic annotation (unreviewed entries).

Sub-pathway: 1-deoxy-D-xylulose 5-phosphate from D-glyceraldehyde 3-phosphate and pyruvate
Step 1 of 1: 1-deoxy-D-xylulose-5-phosphate synthase (EC 2.2.1.7). Genes: dxs (FEV53_01185, A0A547QA04)
  D-glyceraldehyde 3-phosphate + pyruvate + H(+) = 1-deoxy-D-xylulose 5-phosphate + CO2 [RHEA:12605]
